PpGpp biosynthesis in Candidatus Rhodoluna planktonica

Class: Purine metabolism. Proteins placed by automatic annotation (unreviewed entries).

Sub-pathway: ppGpp from GTP
Step 1 of 2: GTP diphosphokinase (EC 2.7.6.5). Genes: A4Z71_03450 (A0A1D9DZ37)
  GTP + ATP = guanosine 3'-diphosphate 5'-triphosphate + AMP [RHEA:22088]
